Pathway: Arabinogalactan biosynthesis - Mycobacterium - Cellulomonas fimi
KEGG pathway cfi00572
Organism: Cellulomonas fimi (Prokaryotes > Bacteria > Actinomycetota > Cellulomonas)
The steps and any description are KEGG's general ones. This genome's genes are matched to them by orthology.
Class: Metabolism > Glycan biosynthesis and metabolism

Just like lipoarabinomannan (map00571), arabinogalactan (AG) is a major heteropolysaccharide found on the mycobacterium cell wall. AG consists of a linear galactan chain of galactofuranosyl (Galf) residues covalently connected to peptidoglycan (PG), with branches of three similar arabinan chains comprising arabinofuranosyl (Araf) residues. The non-reducing ends of arabinans are often covalently attached to the long fatty acids of mycolic acids. Thus, the covalently linked network of PG and mycolylated AG, termed the mycolyl-arabinogalactan-peptidoglycan (mAGP) complex, forms an exceptionally robust cell wall and provides a permeability barrier to antibiotics.

## Reactions
  Decaprenol phosphate + UDP-N-acetyl-D-glucosamine => GlcNAc-pyrophosphoryldecaprenol. UDP-N-acetyl-D-glucosamine + Decaprenol phosphate <=> UMP + GlcNAc-pyrophosphoryldecaprenol (R12075, EC 2.7.8.35). Catalysed by UDP-GlcNAc:undecaprenyl-phosphate/decaprenyl-phosphate GlcNAc-1-phosphate transferase: Celf_2807.
  GlcNAc-pyrophosphoryldecaprenol + dTDP-L-rhamnose => Rhamnosyl-N-acetyl-glucosaminyl-decaprenyl diphosphate. dTDP-L-rhamnose + GlcNAc-pyrophosphoryldecaprenol <=> dTDP + Rhamnosyl-N-acetyl-glucosaminyl-decaprenyl diphosphate (R12077, EC 2.4.1.289). Catalysed by N-acetylglucosaminyl-diphospho-decaprenol L-rhamnosyltransferase: Celf_2488, Celf_3045.
